# Pseudomonas silesiensis A3

Carbohydrate-active enzymes of this genome, by CAZy family (locus or protein name [GenBank protein]).
Taxonomy ID: 1853130
Lineage: cellular organisms; Bacteria; Pseudomonadati; Pseudomonadota; Gammaproteobacteria; Pseudomonadales; Pseudomonadaceae; Pseudomonas
Glycoside Hydrolases (GH) in 38 proteins; GlycosylTransferases (GT) in 36 proteins; Polysaccharide Lyases (PL) in 4 proteins; Carbohydrate Esterases (CE) in 4 proteins; Carbohydrate-Binding Modules (CBM) in 8 proteins

GH3 (3): PMA3_05535 [ANJ54659.1]; PMA3_22840 [ANJ57839.1]; PMA3_08640 [ANJ55222.1]
GH8 (1): PMA3_00345 [ANJ53674.1]
GH13 (5): PMA3_24100 [ANJ58078.1]; PMA3_14965 [ANJ56371.1]; PMA3_16485 [ANJ56656.1]; PMA3_14960 [ANJ56370.1]; PMA3_14900 [ANJ56358.1]
GH15 (1): PMA3_20200 [ANJ57349.1]
GH17 (1): PMA3_21285 [ANJ57556.1]
GH17+GT2 (1): PMA3_04770 [ANJ54512.1]
GH19 (4): PMA3_18915 [ANJ57106.1]; PMA3_20160 [ANJ57341.1]; PMA3_17040 [ANJ56760.1]; PMA3_11595 [ANJ55756.1]
GH23 (5): PMA3_07580 [ANJ55026.1]; PMA3_08575 [ANJ55209.1]; PMA3_17660 [ANJ56875.1]; PMA3_04390 [ANJ54438.1]; PMA3_14190 [ANJ59359.1]
GH23+CBM50+CBM50 (1): PMA3_15385 [ANJ56452.1]
GH32 (1): PMA3_22720 [ANJ57817.1]
GH33 (1): PMA3_16740 [ANJ56706.1]
GH50 (1): PMA3_05240 [ANJ54602.1]
GH73 (1): PMA3_21775 [ANJ57645.1]
GH77 (1): PMA3_14895 [ANJ56357.1]
GH102 (1): PMA3_28225 [ANJ58834.1]
GH103 (2): PMA3_26565 [ANJ58525.1]; PMA3_26530 [ANJ58518.1]
GH186 (2): PMA3_01320 [ANJ53857.1]; PMA3_04530 (MdoD) [ANJ54464.1]
GHnc (2): PMA3_06270 [ANJ54792.1]; PMA3_26560 [ANJ58524.1]
GT2 (11): PMA3_00355 (BcsA) [ANJ53676.1]; PMA3_01650 [ANJ53918.1]; PMA3_23935 [ANJ58049.1]; PMA3_01325 [ANJ53858.1]; PMA3_16575 [ANJ56674.1]; PMA3_24590 [ANJ58173.1]; PMA3_00475 [ANJ53698.1]; PMA3_10465 [ANJ55540.1]; PMA3_23920 [ANJ58046.1]; PMA3_20850 [ANJ57474.1]; PMA3_20845 [ANJ57473.1]
GT4 (6): PMA3_08455 [ANJ55188.1]; PMA3_24925 [ANJ58238.1]; PMA3_01850 [ANJ53957.1]; PMA3_01790 [ANJ53945.1]; PMA3_23360 [ANJ57938.1]; PMA3_01825 [ANJ53952.1]
GT5 (1): PMA3_14885 [ANJ56355.1]
GT9 (2): PMA3_01780 [ANJ53943.1]; PMA3_01785 [ANJ53944.1]
GT19 (1): PMA3_04885 [ANJ54535.1]
GT28 (1): PMA3_04140 (MurG) [ANJ54389.1]
GT30 (1): PMA3_01900 [ANJ53966.1]
GT35 (1): PMA3_01210 [ANJ53836.1]
GT41 (1): PMA3_09885 [ANJ59312.1]
GT51 (3): PMA3_01480 [ANJ53887.1]; PMA3_03555 [ANJ54286.1]; PMA3_28515 (MtgA) [ANJ58891.1]
GT73 (1): PMA3_08825 [ANJ55256.1]
GT104 (1): PMA3_07675 [ANJ55044.1]
GT119 (2): PMA3_04135 [ANJ54388.1]; PMA3_26570 [ANJ59470.1]
GT121 (1): PMA3_01860 [ANJ53959.1]
GTnc (2): PMA3_01840 [ANJ53955.1]; PMA3_13395 [ANJ56084.1]
PL5 (1): PMA3_24620 (AlgL) [ANJ58178.1]
PL7 (3): PMA3_18580 [ANJ57045.1]; PMA3_28165 [ANJ58822.1]; PMA3_13300 [ANJ56066.1]
CE4 (2): PMA3_18635 [ANJ57055.1]; PMA3_07815 [ANJ55071.1]
CE4+GH153 (1): PMA3_00470 (PgaB) [ANJ53697.1]
CE11 (1): PMA3_04170 [ANJ54395.1]
CBM48+GH13 (3): PMA3_14910 [ANJ56360.1]; PMA3_14890 [ANJ56356.1]; PMA3_14955 [ANJ56369.1]
CBM50 (4): PMA3_00885 [ANJ53778.1]; PMA3_02045 [ANJ53995.1]; PMA3_30155 [ANJ59206.1]; PMA3_04970 [ANJ54551.1]